Type IV secretion system in Alistipes finegoldii DSM 17242

Genome GCF_000265365.1 (Bacteroidota); 3 of 18 orthologous groups present.

- VirB4, Type IV secretion system ATPase VirB4 (COG3451): ALFI_RS01050 (WP_155835619.1, 835 aa), ALFI_RS04020 (WP_014774874.1, 832 aa), ALFI_RS09125 (WP_014775588.1, 792 aa)
- VirD4, Type IV secretion/DNA transfer system ATPase VirD4/TraG/TraD (COG3505): ALFI_RS01035 (WP_014774417.1, 542 aa), ALFI_RS04035 (WP_014774877.1, 420 aa), ALFI_RS04740 (WP_014774977.1, 671 aa), ALFI_RS09195 (WP_014775601.1, 802 aa)
- TrbF, Type IV secretion/DNA transfer system protein TrbF, VirB8/TrbF family (COG3701): ALFI_RS03420 (WP_014774769.1, 207 aa), ALFI_RS10505 (WP_014775787.1, 207 aa)
Not found in this genome: VirB1 (COG6031), VirB2 (COG3838), VirB3 (COG3702), VirB5 (COG6032), VirB6 (COG3704), VirB7 (COG6033), VirB8 (COG3736), VirB9 (COG3504), VirB10 (COG2948), VirB11 (COG0630), VirD2 (COG3843), VirJ (COG3946), TraF (COG4959), TrbD (COG5268), TrbL (COG3846)
